MapMan bin: Cellular respiration > oxidative phosphorylation > alternative NAD(P)H dehydrogenase activities > alternative oxidase (AOx)
Species: Petunia axillaris
Database: MapMan bin assignment (PLAZA 5.0)
Identifier: 2.4.2.2
Parent bin: Cellular respiration > oxidative phosphorylation > alternative NAD(P)H dehydrogenase activities

Genes assigned to this bin (4):
Peaxi162Scf00001g00123, Peaxi162Scf00045g00628, Peaxi162Scf00053g00524, Peaxi162Scf00053g00528
